Organism: Erigeron canadensis
Source: MapMan bin assignment (PLAZA 5.0)

Genes assigned to this bin (1):
- ECA236G3986

MapMan bin: Cell wall organisation > cellulose > cellulose synthase complex (CSC) > CSC trafficking > regulatory protein (PATROL1)
Identifier: 21.1.1.3.2
Parent bin: Cell wall organisation > cellulose > cellulose synthase complex (CSC) > CSC trafficking
